MapMan bin: Amino acid metabolism > amino acid degradation > lysine > D-2-hydroxyglutarate synthase
Species: Cucumis sativus
Database: MapMan bin assignment (MapMan store resource 536)
Identifier: 4.6.4.3
Parent bin: Amino acid metabolism > amino acid degradation > lysine

Genes assigned to this bin (1):
- csav3_6g036150
